Pathway: Fatty acid biosynthesis - Sphingomonas abietis
KEGG pathway sabi00061
Organism: Sphingomonas abietis (Prokaryotes > Bacteria > Alphaproteobacteria > Sphingomonas)
Genes are placed on KEGG's reference pathway by orthology. The organism may not use every step.
Class: Metabolism > Lipid metabolism

## Fatty acid biosynthesis, elongation (module M00083, complete in this genome)
1) Acetyl-[acyl-carrier protein] + Malonyl-[acyl-carrier protein] => Acetoacetyl-[acp]. Acetyl-[acyl-carrier protein] + Malonyl-[acyl-carrier protein] <=> Acetoacetyl-[acp] + CO2 + Acyl-carrier protein (R04355, EC 2.3.1.179). Catalysed by 3-oxoacyl-[acyl-carrier-protein] synthase II: fabF (PBT88_12835).
2) Acetoacetyl-[acp] <=> (3R)-3-Hydroxybutanoyl-[acyl-carrier protein]. (3R)-3-Hydroxybutanoyl-[acyl-carrier protein] + NADP+ <=> Acetoacetyl-[acp] + NADPH + H+ (R04533, EC 1.1.1.100). Catalysed by 3-oxoacyl-[acyl-carrier protein] reductase: PBT88_05255, PBT88_11000, PBT88_11070, fabG (PBT88_12850).
3) (3R)-3-Hydroxybutanoyl-[acyl-carrier protein] <=> But-2-enoyl-[acyl-carrier protein]. (3R)-3-Hydroxybutanoyl-[acyl-carrier protein] <=> But-2-enoyl-[acyl-carrier protein] + H2O (R04428, EC 4.2.1.59). Catalysed by 3-hydroxyacyl-[acyl-carrier-protein] dehydratase: fabZ (PBT88_08835).
4) But-2-enoyl-[acyl-carrier protein] <=> Butyryl-[acp]. Butyryl-[acp] + NAD+ <=> But-2-enoyl-[acyl-carrier protein] + NADH + H+ (R04429, EC 1.3.1.9). Catalysed by enoyl-[acyl-carrier protein] reductase I: fabI (PBT88_02710); enoyl-[acyl-carrier protein] reductase II: PBT88_15620. Alternatively: Butyryl-[acp] + NADP+ <=> But-2-enoyl-[acyl-carrier protein] + NADPH + H+ (R04430, EC 1.3.1.10). Catalysed by enoyl-[acyl-carrier protein] reductase I: fabI.
5) Butyryl-[acp] + Malonyl-[acyl-carrier protein] => 3-Oxohexanoyl-[acp]. Butyryl-[acp] + Malonyl-[acyl-carrier protein] <=> 3-Oxohexanoyl-[acp] + CO2 + Acyl-carrier protein (R04952, EC 2.3.1.179). Catalysed by 3-oxoacyl-[acyl-carrier-protein] synthase II: fabF.
6) 3-Oxohexanoyl-[acp] <=> (3R)-3-Hydroxyhexanoyl-[acyl-carrier protein]. (3R)-3-Hydroxyhexanoyl-[acyl-carrier protein] + NADP+ <=> 3-Oxohexanoyl-[acp] + NADPH + H+ (R04953, EC 1.1.1.100). Catalysed by 3-oxoacyl-[acyl-carrier protein] reductase: PBT88_05255, PBT88_11000, PBT88_11070, fabG.
7) (3R)-3-Hydroxyhexanoyl-[acyl-carrier protein] <=> trans-Hex-2-enoyl-[acp]. (3R)-3-Hydroxyhexanoyl-[acyl-carrier protein] <=> trans-Hex-2-enoyl-[acp] + H2O (R04954, EC 4.2.1.59). Catalysed by 3-hydroxyacyl-[acyl-carrier-protein] dehydratase: fabZ.
8) trans-Hex-2-enoyl-[acp] <=> Hexanoyl-[acp]. Hexanoyl-[acp] + NAD+ <=> trans-Hex-2-enoyl-[acp] + NADH + H+ (R04955, EC 1.3.1.9). Catalysed by enoyl-[acyl-carrier protein] reductase I: fabI; enoyl-[acyl-carrier protein] reductase II: PBT88_15620. Alternatively: Hexanoyl-[acp] + NADP+ <=> trans-Hex-2-enoyl-[acp] + NADPH + H+ (R04956, EC 1.3.1.10). Catalysed by enoyl-[acyl-carrier protein] reductase I: fabI.
9) Hexanoyl-[acp] + Malonyl-[acyl-carrier protein] => 3-Oxooctanoyl-[acp]. Hexanoyl-[acp] + Malonyl-[acyl-carrier protein] <=> 3-Oxooctanoyl-[acp] + CO2 + Acyl-carrier protein (R04957, EC 2.3.1.179). Catalysed by 3-oxoacyl-[acyl-carrier-protein] synthase II: fabF.
10) 3-Oxooctanoyl-[acp] <=> (3R)-3-Hydroxyoctanoyl-[acyl-carrier protein]. (3R)-3-Hydroxyoctanoyl-[acyl-carrier protein] + NADP+ <=> 3-Oxooctanoyl-[acp] + NADPH + H+ (R04536, EC 1.1.1.100). Catalysed by 3-oxoacyl-[acyl-carrier protein] reductase: PBT88_05255, PBT88_11000, PBT88_11070, fabG.
11) (3R)-3-Hydroxyoctanoyl-[acyl-carrier protein] <=> trans-Oct-2-enoyl-[acp]. (3R)-3-Hydroxyoctanoyl-[acyl-carrier protein] <=> trans-Oct-2-enoyl-[acp] + H2O (R04537, EC 4.2.1.59). Catalysed by 3-hydroxyacyl-[acyl-carrier-protein] dehydratase: fabZ.
12) trans-Oct-2-enoyl-[acp] <=> Octanoyl-[acp]. Octanoyl-[acp] + NAD+ <=> trans-Oct-2-enoyl-[acp] + NADH + H+ (R04958, EC 1.3.1.9). Catalysed by enoyl-[acyl-carrier protein] reductase I: fabI; enoyl-[acyl-carrier protein] reductase II: PBT88_15620. Alternatively: Octanoyl-[acp] + NADP+ <=> trans-Oct-2-enoyl-[acp] + NADPH + H+ (R04959, EC 1.3.1.10). Catalysed by enoyl-[acyl-carrier protein] reductase I: fabI.
13) Octanoyl-[acp] + Malonyl-[acyl-carrier protein] => 3-Oxodecanoyl-[acp]. Octanoyl-[acp] + Malonyl-[acyl-carrier protein] <=> 3-Oxodecanoyl-[acp] + CO2 + Acyl-carrier protein (R04960, EC 2.3.1.179). Catalysed by 3-oxoacyl-[acyl-carrier-protein] synthase II: fabF.
14) 3-Oxodecanoyl-[acp] <=> (3R)-3-Hydroxydecanoyl-[acyl-carrier protein]. (3R)-3-Hydroxydecanoyl-[acyl-carrier protein] + NADP+ <=> 3-Oxodecanoyl-[acp] + NADPH (R04534, EC 1.1.1.100). Catalysed by 3-oxoacyl-[acyl-carrier protein] reductase: PBT88_05255, PBT88_11000, PBT88_11070, fabG.
15) (3R)-3-Hydroxydecanoyl-[acyl-carrier protein] <=> trans-Dec-2-enoyl-[acp]. (3R)-3-Hydroxydecanoyl-[acyl-carrier protein] <=> trans-Dec-2-enoyl-[acp] + H2O (R04535, EC 4.2.1.59). Catalysed by 3-hydroxyacyl-[acyl-carrier-protein] dehydratase: fabZ.
16) trans-Dec-2-enoyl-[acp] <=> Decanoyl-[acp]. Decanoyl-[acp] + NAD+ <=> trans-Dec-2-enoyl-[acp] + NADH + H+ (R04961, EC 1.3.1.9). Catalysed by enoyl-[acyl-carrier protein] reductase I: fabI; enoyl-[acyl-carrier protein] reductase II: PBT88_15620. Alternatively: Decanoyl-[acp] + NADP+ <=> trans-Dec-2-enoyl-[acp] + NADPH + H+ (R04962, EC 1.3.1.10). Catalysed by enoyl-[acyl-carrier protein] reductase I: fabI.
17) Decanoyl-[acp] + Malonyl-[acyl-carrier protein] => 3-Oxododecanoyl-[acp]. Decanoyl-[acp] + Malonyl-[acyl-carrier protein] <=> 3-Oxododecanoyl-[acp] + CO2 + Acyl-carrier protein (R04963, EC 2.3.1.179). Catalysed by 3-oxoacyl-[acyl-carrier-protein] synthase II: fabF.
18) 3-Oxododecanoyl-[acp] <=> (3R)-3-Hydroxydodecanoyl-[acyl-carrier protein]. (3R)-3-Hydroxydodecanoyl-[acyl-carrier protein] + NADP+ <=> 3-Oxododecanoyl-[acp] + NADPH + H+ (R04964, EC 1.1.1.100). Catalysed by 3-oxoacyl-[acyl-carrier protein] reductase: PBT88_05255, PBT88_11000, PBT88_11070, fabG.
19) (3R)-3-Hydroxydodecanoyl-[acyl-carrier protein] <=> trans-Dodec-2-enoyl-[acp]. (3R)-3-Hydroxydodecanoyl-[acyl-carrier protein] <=> trans-Dodec-2-enoyl-[acp] + H2O (R04965, EC 4.2.1.59). Catalysed by 3-hydroxyacyl-[acyl-carrier-protein] dehydratase: fabZ.
20) trans-Dodec-2-enoyl-[acp] <=> Dodecanoyl-[acyl-carrier protein]. Dodecanoyl-[acyl-carrier protein] + NAD+ <=> trans-Dodec-2-enoyl-[acp] + NADH + H+ (R04724, EC 1.3.1.9). Catalysed by enoyl-[acyl-carrier protein] reductase I: fabI; enoyl-[acyl-carrier protein] reductase II: PBT88_15620. Alternatively: Dodecanoyl-[acyl-carrier protein] + NADP+ <=> trans-Dodec-2-enoyl-[acp] + NADPH + H+ (R04725, EC 1.3.1.10). Catalysed by enoyl-[acyl-carrier protein] reductase I: fabI.
21) Dodecanoyl-[acyl-carrier protein] + Malonyl-[acyl-carrier protein] => 3-Oxotetradecanoyl-[acp]. Dodecanoyl-[acyl-carrier protein] + Malonyl-[acyl-carrier protein] <=> 3-Oxotetradecanoyl-[acp] + CO2 + Acyl-carrier protein (R04726, EC 2.3.1.179). Catalysed by 3-oxoacyl-[acyl-carrier-protein] synthase II: fabF.
22) 3-Oxotetradecanoyl-[acp] <=> (3R)-3-Hydroxytetradecanoyl-[acyl-carrier protein]. (3R)-3-Hydroxytetradecanoyl-[acyl-carrier protein] + NADP+ <=> 3-Oxotetradecanoyl-[acp] + NADPH + H+ (R04566, EC 1.1.1.100). Catalysed by 3-oxoacyl-[acyl-carrier protein] reductase: PBT88_05255, PBT88_11000, PBT88_11070, fabG.
23) (3R)-3-Hydroxytetradecanoyl-[acyl-carrier protein] <=> trans-Tetradec-2-enoyl-[acp]. (3R)-3-Hydroxytetradecanoyl-[acyl-carrier protein] <=> trans-Tetradec-2-enoyl-[acp] + H2O (R04568, EC 4.2.1.59). Catalysed by 3-hydroxyacyl-[acyl-carrier-protein] dehydratase: fabZ.
24) trans-Tetradec-2-enoyl-[acp] <=> Tetradecanoyl-[acp]. Tetradecanoyl-[acp] + NAD+ <=> trans-Tetradec-2-enoyl-[acp] + NADH + H+ (R04966, EC 1.3.1.9). Catalysed by enoyl-[acyl-carrier protein] reductase I: fabI; enoyl-[acyl-carrier protein] reductase II: PBT88_15620. Alternatively: Tetradecanoyl-[acp] + NADP+ <=> trans-Tetradec-2-enoyl-[acp] + NADPH + H+ (R04967, EC 1.3.1.10). Catalysed by enoyl-[acyl-carrier protein] reductase I: fabI.
25) Tetradecanoyl-[acp] + Malonyl-[acyl-carrier protein] => 3-Oxohexadecanoyl-[acp]. Tetradecanoyl-[acp] + Malonyl-[acyl-carrier protein] <=> 3-Oxohexadecanoyl-[acp] + CO2 + Acyl-carrier protein (R04968, EC 2.3.1.179). Catalysed by 3-oxoacyl-[acyl-carrier-protein] synthase II: fabF.
26) 3-Oxohexadecanoyl-[acp] <=> (3R)-3-Hydroxypalmitoyl-[acyl-carrier protein]. (3R)-3-Hydroxypalmitoyl-[acyl-carrier protein] + NADP+ <=> 3-Oxohexadecanoyl-[acp] + NADPH + H+ (R04543, EC 1.1.1.100). Catalysed by 3-oxoacyl-[acyl-carrier protein] reductase: PBT88_05255, PBT88_11000, PBT88_11070, fabG.
27) (3R)-3-Hydroxypalmitoyl-[acyl-carrier protein] <=> trans-Hexadec-2-enoyl-[acp]. (3R)-3-Hydroxypalmitoyl-[acyl-carrier protein] <=> trans-Hexadec-2-enoyl-[acp] + H2O (R04544, EC 4.2.1.59). Catalysed by 3-hydroxyacyl-[acyl-carrier-protein] dehydratase: fabZ.
28) trans-Hexadec-2-enoyl-[acp] <=> Hexadecanoyl-[acp]. Hexadecanoyl-[acp] + NAD+ <=> trans-Hexadec-2-enoyl-[acp] + NADH + H+ (R04969, EC 1.3.1.9). Catalysed by enoyl-[acyl-carrier protein] reductase I: fabI; enoyl-[acyl-carrier protein] reductase II: PBT88_15620. Alternatively: Hexadecanoyl-[acp] + NADP+ <=> trans-Hexadec-2-enoyl-[acp] + NADPH + H+ (R04970, EC 1.3.1.10). Catalysed by enoyl-[acyl-carrier protein] reductase I: fabI.

## Fatty acid biosynthesis, initiation (module M00082, complete in this genome)
1) Acetyl-CoA <=> Malonyl-CoA. ATP + Acetyl-CoA + HCO3- <=> ADP + Orthophosphate + Malonyl-CoA (R00742, EC 6.4.1.2). Catalysed by acetyl-CoA carboxylase, biotin carboxylase subunit: accC (PBT88_15915); acetyl-CoA carboxylase carboxyl transferase subunit alpha: PBT88_13375; acetyl-CoA carboxylase carboxyl transferase subunit beta: accD (PBT88_13455); acetyl-CoA carboxylase biotin carboxyl carrier protein: accB (PBT88_15910).
2) Malonyl-CoA => Malonyl-[acyl-carrier protein]. Malonyl-CoA + Acyl-carrier protein <=> CoA + Malonyl-[acyl-carrier protein] (R01626, EC 2.3.1.39). Catalysed by [acyl-carrier-protein] S-malonyltransferase: fabD (PBT88_12855).
3) From the substrate of step 1: Acetyl-CoA => Acetyl-[acyl-carrier protein]. Reaction R01624. No gene is listed for this step.
4) Acetyl-[acyl-carrier protein] + Malonyl-[acyl-carrier protein] => Acetoacetyl-[acp]. Reaction R04355 (fabF), as in step 1 of module M00083.
- Alternative to steps 3-4: Acetyl-CoA + Malonyl-[acyl-carrier protein] => Acetoacetyl-[acp]. Acetyl-CoA + Malonyl-[acyl-carrier protein] <=> Acetoacetyl-[acp] + CoA + CO2 (R10707, EC 2.3.1.180). Catalysed by 3-oxoacyl-[acyl-carrier-protein] synthase III: PBT88_01020.

## Further reactions
- Hexadecanoic acid => Palmitoyl-CoA. ATP + Hexadecanoic acid + CoA <=> AMP + Palmitoyl-CoA + Diphosphate (R01280, EC 6.2.1.3). Catalysed by long-chain-fatty-acid---CoA ligase: PBT88_00220, PBT88_02260.
- Acyl-[acyl-carrier protein] + Malonyl-[acyl-carrier protein] => 3-Oxoacyl-[acyl-carrier protein]. Acyl-[acyl-carrier protein] + Malonyl-[acyl-carrier protein] <=> 3-Oxoacyl-[acyl-carrier protein] + CO2 + Acyl-carrier protein (R02768, EC 2.3.1.179). Catalysed by 3-oxoacyl-[acyl-carrier-protein] synthase II: fabF.
- 3-Oxoacyl-[acyl-carrier protein] <=> (3R)-3-Hydroxyacyl-[acyl-carrier protein]. (3R)-3-Hydroxyacyl-[acyl-carrier protein] + NADP+ <=> 3-Oxoacyl-[acyl-carrier protein] + NADPH + H+ (R02767, EC 1.1.1.100). Catalysed by 3-oxoacyl-[acyl-carrier protein] reductase: PBT88_05255, PBT88_11000, PBT88_11070, fabG.
- (3R)-3-Hydroxyacyl-[acyl-carrier protein] <=> trans-2,3-Dehydroacyl-[acyl-carrier protein]. (3R)-3-Hydroxyacyl-[acyl-carrier protein] <=> trans-2,3-Dehydroacyl-[acyl-carrier protein] + H2O (R10208, EC 4.2.1.59). Catalysed by 3-hydroxyacyl-[acyl-carrier-protein] dehydratase: fabZ.
- trans-2,3-Dehydroacyl-[acyl-carrier protein] <=> Acyl-[acyl-carrier protein]. Acyl-[acyl-carrier protein] + NAD+ <=> trans-2,3-Dehydroacyl-[acyl-carrier protein] + NADH + H+ (R01403, EC 1.3.1.9). Catalysed by enoyl-[acyl-carrier protein] reductase I: fabI; enoyl-[acyl-carrier protein] reductase II: PBT88_15620.
- trans-2,3-Dehydroacyl-[acyl-carrier protein] <=> Acyl-[acyl-carrier protein]. Acyl-[acyl-carrier protein] + NADP+ <=> trans-2,3-Dehydroacyl-[acyl-carrier protein] + NADPH + H+ (R01404, EC 1.3.1.10). Catalysed by enoyl-[acyl-carrier protein] reductase I: fabI.
- Hexadecanoyl-[acp] + Malonyl-[acyl-carrier protein] => 3-Oxostearoyl-[acp]. Hexadecanoyl-[acp] + Malonyl-[acyl-carrier protein] <=> 3-Oxostearoyl-[acp] + Acyl-carrier protein + CO2 (R07762, EC 2.3.1.179). Catalysed by 3-oxoacyl-[acyl-carrier-protein] synthase II: fabF.
- 3-Oxostearoyl-[acp] <=> (3R)-3-Hydroxyoctadecanoyl-[acyl-carrier protein]. 3-Oxostearoyl-[acp] + NADPH + H+ <=> (3R)-3-Hydroxyoctadecanoyl-[acyl-carrier protein] + NADP+ (R07763, EC 1.1.1.100). Catalysed by 3-oxoacyl-[acyl-carrier protein] reductase: PBT88_05255, PBT88_11000, PBT88_11070, fabG.
- (3R)-3-Hydroxyoctadecanoyl-[acyl-carrier protein] <=> (2E)-Octadecenoyl-[acp]. (3R)-3-Hydroxyoctadecanoyl-[acyl-carrier protein] <=> (2E)-Octadecenoyl-[acp] + H2O (R07764, EC 2.3.1.-, 4.2.1.-). Catalysed by 3-hydroxyacyl-[acyl-carrier-protein] dehydratase: fabZ.
- (2E)-Octadecenoyl-[acp] <=> Octadecanoyl-[acyl-carrier protein]. (2E)-Octadecenoyl-[acp] + NADH + H+ <=> Octadecanoyl-[acyl-carrier protein] + NAD+ (R07765, EC 1.3.1.9). Catalysed by enoyl-[acyl-carrier protein] reductase I: fabI; enoyl-[acyl-carrier protein] reductase II: PBT88_15620.
- Long-chain fatty acid => Long-chain acyl-CoA. ATP + Long-chain fatty acid + CoA <=> AMP + Diphosphate + Long-chain acyl-CoA (R00390, EC 6.2.1.3). Catalysed by long-chain-fatty-acid---CoA ligase: PBT88_00220, PBT88_02260.

## Other genes on the map
- PBT88_12840: acyl carrier protein [K02078]
- PBT88_17890: acyl carrier protein [K02078]

## Modules complete in this genome
- beta-Oxidation, acyl-CoA synthesis (M00086)
- Fatty acid biosynthesis, initiation (M00082)
- Fatty acid biosynthesis, elongation (M00083)
